Mycolic acid biosynthesis in Glycomyces harbinensis

Class: Lipid metabolism. Proteins placed by automatic annotation (unreviewed entries).

Member: enoyl-[acyl-carrier-protein] reductase (NADH) (EC 1.3.1.9). Genes: SAMN05216270_106182 (A0A1G6WTZ5)
  a 2,3-saturated acyl-[ACP] + NAD(+) = a (2E)-enoyl-[ACP] + NADH + H(+) [RHEA:10240]
